1,6-anhydro-N-acetylmuramate degradation in Brucella neotomae 5K33

Class: Amino-sugar metabolism. Proteins placed by automatic annotation (unreviewed entries).

Member: anhydro-N-acetylmuramic acid kinase (EC 2.7.1.170). Genes: anmK (BANG_01215, A0A7U8K9F4)
  1,6-anhydro-N-acetyl-beta-muramate + ATP + H2O = N-acetyl-D-muramate 6-phosphate + ADP + H(+) [RHEA:24952]
